Target: A6J7C8
Organism: Rattus norvegicus (translated from human by orthology)
Evidence: text mining, prediction, high-throughput screens or automatic expansion of pathway diagrams; not curated as such by hand
Identifier: A6J7C8

Text-mined or predicted regulation:
Nr3c2 induces transcription of A6J7C8 [GEREDB; PMID 18299485]
Transcription factors without a cited paper, each regulates transcription of A6J7C8: A0A8I5ZMQ8, A6IHU9, Egr1, Esr1, Foxa1, Gata2, Hnf4a, Prdm14 [PAZAR, DoRothEA confidence D]; A6IHA5, Bach2, Meis1, Satb1 [ReMap, DoRothEA confidence D]; Nfic [RegNetwork, TRED, DoRothEA confidence D]; Spi1 [ARACNe-GTEx, PAZAR, DoRothEA confidence D]
Transcription factors without a cited paper, each induces transcription of A6J7C8: Sp1 [TFactS, TRRD, DoRothEA confidence D]